Carbohydrate-active enzymes of one genome, by CAZy family (locus or protein name [GenBank protein]).
Glycoside Hydrolases (GH) in 34 proteins; GlycosylTransferases (GT) in 44 proteins; Polysaccharide Lyases (PL) in 2 proteins; Carbohydrate Esterases (CE) in 3 proteins; Carbohydrate-Binding Modules (CBM) in 7 proteins

GH3 (3): M1D87_08470 (NagZ) [YCQ09608.1]; M1D87_08465 (NagZ) [YCQ09607.1]; M1D87_21145 (BglX) [YCQ06119.1]
GH5 (1): M1D87_06370 [YCQ09592.1]
GH8 (1): M1D87_11255 (BcsZ) [YCQ09167.1]
GH13 (4): M1D87_17395 (TreS) [YCQ05419.1]; M1D87_15040 (TreS) [YCQ04965.1]; M1D87_17400 [YCQ05420.1]; M1D87_17365 [YCQ05413.1]
GH15 (1): M1D87_17330 [YCQ05407.1]
GH17 (1): M1D87_06635 [YCQ08310.1]
GH17+GT2 (1): M1D87_05885 [YCQ08170.1]
GH23 (4): M1D87_08395 [YCQ08627.1]; M1D87_05370 (MltF) [YCQ08073.1]; M1D87_14570 [YCQ04872.1]; M1D87_09385 [YCQ08811.1]
GH23+CBM50+CBM50 (1): M1D87_17790 [YCQ05491.1]
GH50 (1): M1D87_20575 [YCQ06008.1]
GH73 (1): M1D87_18985 (FlgJ) [YCQ05718.1]
GH77 (1): M1D87_17360 (MalQ) [YCQ05412.1]
GH102 (1): M1D87_24000 [YCQ06656.1]
GH103 (2): M1D87_23105 [YCQ06486.1]; M1D87_23140 (MltB) [YCQ06493.1]
GH104 (2): M1D87_16470 [YCQ05245.1]; M1D87_10520 [YCQ09027.1]
GH148 (1): M1D87_14065 [YCQ04779.1]
GH186 (1): M1D87_24275 [YCQ09704.1]
GHnc (4): M1D87_27725 [YCQ09814.1]; M1D87_04845 [YCQ07975.1]; M1D87_07520 (MltG) [YCQ08470.1]; M1D87_23135 [YCQ06492.1]
GT2 (10): M1D87_14015 [YCQ04769.1]; M1D87_14030 [YCQ04772.1]; M1D87_14040 [YCQ04774.1]; M1D87_24270 (MdoH) [YCQ06706.1]; M1D87_25725 [YCQ06976.1]; M1D87_18935 [YCQ05708.1]; M1D87_21945 [YCQ06268.1]; M1D87_11245 (BcsA) [YCQ09165.1]; M1D87_13665 [YCQ04703.1]; M1D87_06885 [YCQ08357.1]
GT2+GT2+GT4 (1): M1D87_18970 [YCQ05715.1]
GT4 (10): M1D87_01830 [YCQ07411.1]; M1D87_21335 [YCQ06155.1]; M1D87_06985 [YCQ08375.1]; M1D87_04225 [YCQ07857.1]; M1D87_14020 [YCQ04770.1]; M1D87_06865 [YCQ08353.1]; M1D87_23805 [YCQ06619.1]; M1D87_08360 [YCQ08621.1]; M1D87_23830 [YCQ06624.1]; M1D87_06840 [YCQ08348.1]
GT5 (1): M1D87_17350 (GlgA) [YCQ05410.1]
GT9 (2): M1D87_01820 (WaaF) [YCQ07409.1]; M1D87_01825 (WaaC) [YCQ07410.1]
GT19 (1): M1D87_06000 (LpxB) [YCQ08192.1]
GT26 (1): M1D87_14010 [YCQ04768.1]
GT28 (1): M1D87_21695 (MurG) [YCQ06226.1]
GT30 (1): M1D87_23755 (WaaA) [YCQ06609.1]
GT35 (1): M1D87_24355 [YCQ06721.1]
GT51 (4): M1D87_24555 [YCQ06757.1]; M1D87_22570 (MrcB) [YCQ06387.1]; M1D87_03105 (PbpC) [YCQ07652.1]; M1D87_24670 (MtgA) [YCQ06780.1]
GT83 (1): M1D87_25720 [YCQ06975.1]
GT104 (1): M1D87_07215 (EarP) [YCQ08418.1]
GT119 (2): M1D87_21700 (FtsW) [YCQ09682.1]; M1D87_23145 (RodA) [YCQ09696.1]
GT121 (1): M1D87_23795 [YCQ06617.1]
GTnc (4): M1D87_18710 [YCQ05664.1]; M1D87_23810 [YCQ06620.1]; M1D87_14695 (NrfB) [YCQ04896.1]; M1D87_23815 [YCQ06621.1]
PL5 (1): M1D87_21975 [YCQ06274.1]
PL7 (1): M1D87_16490 [YCQ05247.1]
CE4 (2): M1D87_18450 (PuuE) [YCQ05614.1]; M1D87_08600 (PuuE) [YCQ08666.1]
CE11 (1): M1D87_21665 (LpxC) [YCQ06220.1]
CBM48+GH13 (3): M1D87_17355 (TreZ) [YCQ05411.1]; M1D87_17390 (GlgB) [YCQ05418.1]; M1D87_17375 (GlgX) [YCQ05415.1]
CBM50 (3): M1D87_23620 [YCQ06582.1]; M1D87_06085 [YCQ08208.1]; M1D87_01310 (LysM) [YCQ07314.1]

This is Pseudomonas sp. SA233.